RNA processing > mRNA sequestration > mRNA-binding regulatory factor (TZF)
Brassica napus, MapMan bin assignment (PLAZA 5.0)

Identifier: 16.8.2
Parent bin: RNA processing > mRNA sequestration

Genes assigned to this bin (33):
C08p31300, C04p69370, A03p23460, A10p25310, A10p15640, A09p20990, C09p50700, C09p26690, C09p69630, C05p02140, C02p05770, A04p31900, A09p48930, A10p02330, C07p02000, A02p01550, C03p26770, C07p26920, C07p56720, A07p00890, C01p10350, A06p47360, C04p13540, C04p07230, A03p58780,
A01p08820, A10p29240, C09p64320, A08p37230, C03p27980, A03p22580, C08p00770, A05p06270
